Cell cycle organisation > cell cycle control > regulation > MuvB/DREAM regulatory complexes > E2F-DP dimer
Aegilops tauschii, MapMan bin assignment (PLAZA 5.0)

Identifier: 13.1.2.1.4
Parent bin: Cell cycle organisation > cell cycle control > regulation > MuvB/DREAM regulatory complexes
Child terms with annotated genes: Cell cycle organisation > cell cycle control > regulation > MuvB/DREAM regulatory complexes > E2F-DP dimer > component E2F (4); Cell cycle organisation > cell cycle control > regulation > MuvB/DREAM regulatory complexes > E2F-DP dimer > component DPa/b (3)

Cell cycle organisation > cell cycle control > regulation > MuvB/DREAM regulatory complexes > E2F-DP dimer > component E2F (4):
- AET2Gv20673700
- AET6Gv20544100
- AET2Gv20052300
- AET5Gv20342800

Cell cycle organisation > cell cycle control > regulation > MuvB/DREAM regulatory complexes > E2F-DP dimer > component DPa/b (3):
- AET1Gv20359900
- AET3Gv20645000
- AET4Gv20661000
